Organism: Rathayibacter caricis DSM 15933. Proteins placed by automatic annotation (unreviewed entries).

Sub-pathway: D-ribose 5-phosphate from beta-D-ribopyranose
Step 2 of 2: ribokinase (EC 2.7.1.15). Genes: rbsK (C1I63_18205, A0A2T4UNU5), rbsK (C1I63_09020, A0A2T4UTX0)
  D-ribose + ATP = D-ribose 5-phosphate + ADP + H(+) [RHEA:13697]

Pathway: D-ribose degradation (carbohydrate metabolism) in Rathayibacter caricis DSM 15933.
